Solute transport > carrier-mediated transport > MFS superfamily > SP family > hexose transporter (VGT)
Marchantia polymorpha, MapMan bin assignment (PLAZA 5.0)

Identifier: 24.2.2.1.2
Parent bin: Solute transport > carrier-mediated transport > MFS superfamily > SP family

Genes assigned to this bin (1):
- Mapoly0093s0083
